# Fatty acid degradation - Aeromonas allosaccharophila
KEGG pathway aall00071
Organism: Aeromonas allosaccharophila (Prokaryotes > Bacteria > other Gammaproteobacteria > Aeromonas)
Genes are placed on KEGG's reference pathway by orthology. The organism may not use every step.
Class: Metabolism > Lipid metabolism

## beta-Oxidation (module M00087, complete in this genome)
Step 1: Palmitoyl-CoA => trans-Hexadec-2-enoyl-CoA. Palmitoyl-CoA + FAD <=> trans-Hexadec-2-enoyl-CoA + FADH2 (R01279, EC 1.3.99.-). Catalysed by acyl-CoA dehydrogenase: fadE (I6G90_09075), I6G90_09405.
Step 2: trans-Hexadec-2-enoyl-CoA <=> (S)-3-Hydroxyhexadecanoyl-CoA. (S)-3-Hydroxyhexadecanoyl-CoA <=> trans-Hexadec-2-enoyl-CoA + H2O (R04738, EC 4.2.1.17). Catalysed by 3-hydroxyacyl-CoA dehydrogenase / enoyl-CoA hydratase / 3-hydroxybutyryl-CoA epimerase: fadJ (I6G90_05445); 3-hydroxyacyl-CoA dehydrogenase / enoyl-CoA hydratase / 3-hydroxybutyryl-CoA epimerase / enoyl-CoA isomerase: fadB (I6G90_16350).
Step 3: (S)-3-Hydroxyhexadecanoyl-CoA <=> 3-Oxopalmitoyl-CoA. (S)-3-Hydroxyhexadecanoyl-CoA + NAD+ <=> 3-Oxopalmitoyl-CoA + NADH + H+ (R04737, EC 1.1.1.35). Catalysed by 3-hydroxyacyl-CoA dehydrogenase / enoyl-CoA hydratase / 3-hydroxybutyryl-CoA epimerase: fadJ; 3-hydroxyacyl-CoA dehydrogenase / enoyl-CoA hydratase / 3-hydroxybutyryl-CoA epimerase / enoyl-CoA isomerase: fadB.
Step 4: 3-Oxopalmitoyl-CoA <=> Tetradecanoyl-CoA + Acetyl-CoA. Tetradecanoyl-CoA + Acetyl-CoA <=> CoA + 3-Oxopalmitoyl-CoA (R03991, EC 2.3.1.16). Catalysed by acetyl-CoA acyltransferase: fadI (I6G90_05450), fadA (I6G90_16345).
Step 5: Tetradecanoyl-CoA => trans-Tetradec-2-enoyl-CoA. Tetradecanoyl-CoA + FAD <=> trans-Tetradec-2-enoyl-CoA + FADH2 (R03990, EC 1.3.99.-). Catalysed by acyl-CoA dehydrogenase: fadE, I6G90_09405.
Step 6: trans-Tetradec-2-enoyl-CoA <=> (S)-3-Hydroxytetradecanoyl-CoA. (S)-3-Hydroxytetradecanoyl-CoA <=> trans-Tetradec-2-enoyl-CoA + H2O (R04740, EC 4.2.1.17). Catalysed by 3-hydroxyacyl-CoA dehydrogenase / enoyl-CoA hydratase / 3-hydroxybutyryl-CoA epimerase: fadJ; 3-hydroxyacyl-CoA dehydrogenase / enoyl-CoA hydratase / 3-hydroxybutyryl-CoA epimerase / enoyl-CoA isomerase: fadB.
Step 7: (S)-3-Hydroxytetradecanoyl-CoA <=> 3-Oxotetradecanoyl-CoA. (S)-3-Hydroxytetradecanoyl-CoA + NAD+ <=> 3-Oxotetradecanoyl-CoA + NADH (R04739, EC 1.1.1.35). Catalysed by 3-hydroxyacyl-CoA dehydrogenase / enoyl-CoA hydratase / 3-hydroxybutyryl-CoA epimerase: fadJ; 3-hydroxyacyl-CoA dehydrogenase / enoyl-CoA hydratase / 3-hydroxybutyryl-CoA epimerase / enoyl-CoA isomerase: fadB.
Step 8: 3-Oxotetradecanoyl-CoA <=> Lauroyl-CoA + Acetyl-CoA. Lauroyl-CoA + Acetyl-CoA <=> CoA + 3-Oxotetradecanoyl-CoA (R03858, EC 2.3.1.16). Catalysed by acetyl-CoA acyltransferase: fadI, fadA.
Step 9: Lauroyl-CoA => 2-trans-Dodecenoyl-CoA. Lauroyl-CoA + FAD <=> 2-trans-Dodecenoyl-CoA + FADH2 (R03857, EC 1.3.99.-). Catalysed by acyl-CoA dehydrogenase: fadE, I6G90_09405.
Step 10: 2-trans-Dodecenoyl-CoA <=> (S)-3-Hydroxydodecanoyl-CoA. (S)-3-Hydroxydodecanoyl-CoA <=> 2-trans-Dodecenoyl-CoA + H2O (R04170, EC 4.2.1.17). Catalysed by 3-hydroxyacyl-CoA dehydrogenase / enoyl-CoA hydratase / 3-hydroxybutyryl-CoA epimerase: fadJ; 3-hydroxyacyl-CoA dehydrogenase / enoyl-CoA hydratase / 3-hydroxybutyryl-CoA epimerase / enoyl-CoA isomerase: fadB.
Step 11: (S)-3-Hydroxydodecanoyl-CoA <=> 3-Oxododecanoyl-CoA. (S)-3-Hydroxydodecanoyl-CoA + NAD+ <=> 3-Oxododecanoyl-CoA + NADH + H+ (R04741, EC 1.1.1.35). Catalysed by 3-hydroxyacyl-CoA dehydrogenase / enoyl-CoA hydratase / 3-hydroxybutyryl-CoA epimerase: fadJ; 3-hydroxyacyl-CoA dehydrogenase / enoyl-CoA hydratase / 3-hydroxybutyryl-CoA epimerase / enoyl-CoA isomerase: fadB.
Step 12: 3-Oxododecanoyl-CoA <=> Decanoyl-CoA + Acetyl-CoA. Decanoyl-CoA + Acetyl-CoA <=> CoA + 3-Oxododecanoyl-CoA (R04742, EC 2.3.1.16). Catalysed by acetyl-CoA acyltransferase: fadI, fadA.
Step 13: Decanoyl-CoA => trans-Dec-2-enoyl-CoA. Decanoyl-CoA + FAD <=> trans-Dec-2-enoyl-CoA + FADH2 (R04754, EC 1.3.99.-). Catalysed by acyl-CoA dehydrogenase: fadE, I6G90_09405.
Step 14: trans-Dec-2-enoyl-CoA <=> (S)-Hydroxydecanoyl-CoA. (S)-Hydroxydecanoyl-CoA <=> trans-Dec-2-enoyl-CoA + H2O (R04744, EC 4.2.1.17). Catalysed by 3-hydroxyacyl-CoA dehydrogenase / enoyl-CoA hydratase / 3-hydroxybutyryl-CoA epimerase: fadJ; 3-hydroxyacyl-CoA dehydrogenase / enoyl-CoA hydratase / 3-hydroxybutyryl-CoA epimerase / enoyl-CoA isomerase: fadB.
Step 15: (S)-Hydroxydecanoyl-CoA <=> 3-Oxodecanoyl-CoA. Reaction R04743. No gene is listed for this step.
Step 16: 3-Oxodecanoyl-CoA <=> Octanoyl-CoA + Acetyl-CoA. Octanoyl-CoA + Acetyl-CoA <=> CoA + 3-Oxodecanoyl-CoA (R03778, EC 2.3.1.16). Catalysed by acetyl-CoA acyltransferase: fadI, fadA.
Step 17: Octanoyl-CoA => trans-Oct-2-enoyl-CoA. Octanoyl-CoA + FAD <=> trans-Oct-2-enoyl-CoA + FADH2 (R03777, EC 1.3.99.-). Catalysed by acyl-CoA dehydrogenase: fadE, I6G90_09405.
Step 18: trans-Oct-2-enoyl-CoA <=> (S)-3-Hydroxyoctanoyl-CoA. (S)-3-Hydroxyoctanoyl-CoA <=> trans-Oct-2-enoyl-CoA + H2O (R04746, EC 4.2.1.17). Catalysed by 3-hydroxyacyl-CoA dehydrogenase / enoyl-CoA hydratase / 3-hydroxybutyryl-CoA epimerase: fadJ; 3-hydroxyacyl-CoA dehydrogenase / enoyl-CoA hydratase / 3-hydroxybutyryl-CoA epimerase / enoyl-CoA isomerase: fadB.
Step 19: (S)-3-Hydroxyoctanoyl-CoA <=> 3-Oxooctanoyl-CoA. (S)-3-Hydroxyoctanoyl-CoA + NAD+ <=> 3-Oxooctanoyl-CoA + NADH + H+ (R04745, EC 1.1.1.35). Catalysed by 3-hydroxyacyl-CoA dehydrogenase / enoyl-CoA hydratase / 3-hydroxybutyryl-CoA epimerase: fadJ; 3-hydroxyacyl-CoA dehydrogenase / enoyl-CoA hydratase / 3-hydroxybutyryl-CoA epimerase / enoyl-CoA isomerase: fadB.
Step 20: 3-Oxooctanoyl-CoA <=> Hexanoyl-CoA + Acetyl-CoA. Hexanoyl-CoA + Acetyl-CoA <=> CoA + 3-Oxooctanoyl-CoA (R04747, EC 2.3.1.16). Catalysed by acetyl-CoA acyltransferase: fadI, fadA.
Step 21: Hexanoyl-CoA => trans-Hex-2-enoyl-CoA. Hexanoyl-CoA + FAD <=> trans-Hex-2-enoyl-CoA + FADH2 (R04751, EC 1.3.99.-). Catalysed by acyl-CoA dehydrogenase: fadE, I6G90_09405.
Step 22: trans-Hex-2-enoyl-CoA <=> (S)-Hydroxyhexanoyl-CoA. (S)-Hydroxyhexanoyl-CoA <=> trans-Hex-2-enoyl-CoA + H2O (R04749, EC 4.2.1.17). Catalysed by 3-hydroxyacyl-CoA dehydrogenase / enoyl-CoA hydratase / 3-hydroxybutyryl-CoA epimerase: fadJ; 3-hydroxyacyl-CoA dehydrogenase / enoyl-CoA hydratase / 3-hydroxybutyryl-CoA epimerase / enoyl-CoA isomerase: fadB.
Step 23: (S)-Hydroxyhexanoyl-CoA <=> 3-Oxohexanoyl-CoA. (S)-Hydroxyhexanoyl-CoA + NAD+ <=> 3-Oxohexanoyl-CoA + NADH + H+ (R04748, EC 1.1.1.35). Catalysed by 3-hydroxyacyl-CoA dehydrogenase / enoyl-CoA hydratase / 3-hydroxybutyryl-CoA epimerase: fadJ; 3-hydroxyacyl-CoA dehydrogenase / enoyl-CoA hydratase / 3-hydroxybutyryl-CoA epimerase / enoyl-CoA isomerase: fadB.
Step 24: 3-Oxohexanoyl-CoA <=> Butanoyl-CoA + Acetyl-CoA. Acetyl-CoA + Butanoyl-CoA <=> CoA + 3-Oxohexanoyl-CoA (R01177, EC 2.3.1.16, 2.3.1.9). Catalysed by acetyl-CoA C-acetyltransferase: I6G90_05510; acetyl-CoA acyltransferase: fadI, fadA.
Step 25: Butanoyl-CoA => Crotonoyl-CoA. Butanoyl-CoA + FAD <=> FADH2 + Crotonoyl-CoA (R01175, EC 1.3.99.-). Catalysed by acyl-CoA dehydrogenase: fadE, I6G90_09405.
Step 26: Crotonoyl-CoA <=> (S)-3-Hydroxybutanoyl-CoA. (S)-3-Hydroxybutanoyl-CoA <=> Crotonoyl-CoA + H2O (R03026, EC 4.2.1.17). Catalysed by 3-hydroxyacyl-CoA dehydrogenase / enoyl-CoA hydratase / 3-hydroxybutyryl-CoA epimerase: fadJ; 3-hydroxyacyl-CoA dehydrogenase / enoyl-CoA hydratase / 3-hydroxybutyryl-CoA epimerase / enoyl-CoA isomerase: fadB.
Step 27: (S)-3-Hydroxybutanoyl-CoA <=> Acetoacetyl-CoA. (S)-3-Hydroxybutanoyl-CoA + NAD+ <=> Acetoacetyl-CoA + NADH + H+ (R01975, EC 1.1.1.35). Catalysed by 3-hydroxyacyl-CoA dehydrogenase / enoyl-CoA hydratase / 3-hydroxybutyryl-CoA epimerase: fadJ; 3-hydroxyacyl-CoA dehydrogenase / enoyl-CoA hydratase / 3-hydroxybutyryl-CoA epimerase / enoyl-CoA isomerase: fadB.
Step 28: Acetoacetyl-CoA <=> Acetyl-CoA. 2 Acetyl-CoA <=> CoA + Acetoacetyl-CoA (R00238, EC 2.3.1.16, 2.3.1.9). Catalysed by acetyl-CoA C-acetyltransferase: I6G90_05510; acetyl-CoA acyltransferase: fadI, fadA.

## Further reactions
* Hexadecanoic acid <=> Palmitoyl-CoA. ATP + Hexadecanoic acid + CoA <=> AMP + Palmitoyl-CoA + Diphosphate (R01280, EC 6.2.1.3). Catalysed by long-chain-fatty-acid---CoA ligase: I6G90_03740, fadD (I6G90_04390), I6G90_19100.
* (S)-3-Hydroxybutanoyl-CoA <=> (R)-3-Hydroxybutanoyl-CoA (R03276, EC 5.1.2.3). Catalysed by 3-hydroxyacyl-CoA dehydrogenase / enoyl-CoA hydratase / 3-hydroxybutyryl-CoA epimerase: fadJ; 3-hydroxyacyl-CoA dehydrogenase / enoyl-CoA hydratase / 3-hydroxybutyryl-CoA epimerase / enoyl-CoA isomerase: fadB.
* cis,cis-3,6-Dodecadienoyl-CoA <=> trans,cis-Lauro-2,6-dienoyl-CoA (R04756, EC 5.3.3.8). Catalysed by 3-hydroxyacyl-CoA dehydrogenase / enoyl-CoA hydratase / 3-hydroxybutyryl-CoA epimerase / enoyl-CoA isomerase: fadB.
* Primary alcohol <=> Aldehyde. Primary alcohol + NAD+ <=> Aldehyde + NADH + H+ (R00623, EC 1.1.1.1). Catalysed by S-(hydroxymethyl)glutathione dehydrogenase / alcohol dehydrogenase: I6G90_16720; acetaldehyde dehydrogenase / alcohol dehydrogenase: adhE (I6G90_08280); alcohol dehydrogenase: yiaY (I6G90_01420).

## Compounds on the reference map, across all species
CoA; Acetyl-CoA; Aldehyde; Butanoyl-CoA; Palmitoyl-CoA; Fatty acid; Primary alcohol; Acyl-carrier protein; Hexadecanoic acid; Acetoacetyl-CoA; Reduced rubredoxin; Oxidized rubredoxin; Glutarate; Hexadecanal; Glutaryl-CoA; Long-chain fatty acid; 1-Hexadecanol; Crotonoyl-CoA; (S)-3-Hydroxybutanoyl-CoA; Alkane; Lauroyl-CoA; Octanoyl-CoA; Tetradecanoyl-CoA; L-Palmitoylcarnitine; 2-trans-Dodecenoyl-CoA; omega-Hydroxy fatty acid; (R)-3-Hydroxybutanoyl-CoA; alpha-Hydroxy fatty acid; (S)-3-Hydroxyhexadecanoyl-CoA; 3-Oxopalmitoyl-CoA; (S)-3-Hydroxytetradecanoyl-CoA; 3-Oxotetradecanoyl-CoA; (S)-3-Hydroxydodecanoyl-CoA; 3-Oxododecanoyl-CoA; (S)-Hydroxydecanoyl-CoA; 3-Oxodecanoyl-CoA; (S)-3-Hydroxyoctanoyl-CoA; 3-Oxooctanoyl-CoA; (S)-Hydroxyhexanoyl-CoA; 3-Oxohexanoyl-CoA; Hexanoyl-CoA; trans-Hex-2-enoyl-CoA; trans-Hexadec-2-enoyl-CoA; trans-Tetradec-2-enoyl-CoA; Decanoyl-CoA; trans-Dec-2-enoyl-CoA; trans-Oct-2-enoyl-CoA; trans,cis-Lauro-2,6-dienoyl-CoA; cis,cis-3,6-Dodecadienoyl-CoA; Long-chain acyl-[acyl-carrier protein]

## Modules complete in this genome
* beta-Oxidation, acyl-CoA synthesis (M00086)
* beta-Oxidation (M00087)

## Related pathways
* Citrate cycle (TCA cycle); Fatty acid biosynthesis; Glycerolipid metabolism; Glyoxylate and dicarboxylate metabolism; Butanoate metabolism
